Regulon: Brast09G183400 targets
Species: Brachypodium stacei
Database: PlantRegMap
Method: promoter scan with the factor's binding motif, no further support

Genes with the motif in their promoter (713):
Brast01G004000, Brast01G011900, Brast01G013400, Brast01G014400, Brast01G015300, Brast01G019600, Brast01G024400, Brast01G024800, Brast01G034100, Brast01G036000, Brast01G040100, Brast01G040500, Brast01G041100, Brast01G042900, Brast01G043000, Brast01G044100, Brast01G047900, Brast01G048100, Brast01G052000, Brast01G056500, Brast01G058200, Brast01G063200, Brast01G068800, Brast01G071000, Brast01G073100,
Brast01G073700, Brast01G074900, Brast01G078100, Brast01G079800, Brast01G081600, Brast01G084600, Brast01G085000, Brast01G087100, Brast01G094800, Brast01G095000, Brast01G096900, Brast01G104100, Brast01G111900, Brast01G112000, Brast01G112100, Brast01G119000, Brast01G121700, Brast01G124200, Brast01G127700, Brast01G130300, Brast01G136000, Brast01G143800, Brast01G149800, Brast01G154200, Brast01G161000,
Brast01G161800, Brast01G169500, Brast01G172000, Brast01G175500, Brast01G195400, Brast01G203500, Brast01G208300, Brast01G215300, Brast01G219700, Brast01G223200, Brast01G233700, Brast01G234900, Brast01G240400, Brast01G248000, Brast01G253800, Brast01G257500, Brast01G264800, Brast01G269300, Brast01G283900, Brast01G285000, Brast01G296100, Brast01G298000, Brast01G307400, Brast01G313300, Brast01G316600,
Brast01G319400, Brast01G321300, Brast01G328900, Brast01G330100, Brast01G330900, Brast01G333700, Brast01G335200, Brast01G335400, Brast01G336200, Brast01G342800, Brast01G347200, Brast01G347700, Brast01G350100, Brast01G351100, Brast01G357700, Brast01G359800, Brast01G360700, Brast01G366000, Brast01G381200, Brast01G384500, Brast01G385400, Brast01G387400, Brast01G389400, Brast01G390200, Brast01G399100,
Brast01G401300, Brast01G403400, Brast01G407600, Brast01G407900, Brast01G413800, Brast02G021200, Brast02G023600, Brast02G026700, Brast02G027700, Brast02G028400, Brast02G029000, Brast02G038300, Brast02G042900, Brast02G049600, Brast02G051500, Brast02G051600, Brast02G053500, Brast02G055200, Brast02G055300, Brast02G058300, Brast02G061000, Brast02G061800, Brast02G070600, Brast02G078100, Brast02G088000,
Brast02G088700, Brast02G088900, Brast02G093700, Brast02G100000, Brast02G119100, Brast02G123100, Brast02G127900, Brast02G128700, Brast02G130000, Brast02G132600, Brast02G145500, Brast02G150900, Brast02G151700, Brast02G155600, Brast02G157500, Brast02G159100, Brast02G165500, Brast02G165800, Brast02G168400, Brast02G168600, Brast02G172700, Brast02G173500, Brast02G173900, Brast02G174600, Brast02G174900,
Brast02G178300, Brast02G186600, Brast02G194100, Brast02G198800, Brast02G198900, Brast02G199600, Brast02G203100, Brast02G205900, Brast02G206100, Brast02G209600, Brast02G221900, Brast02G223300, Brast02G224300, Brast02G228000, Brast02G231200, Brast02G239400, Brast02G239800, Brast02G244600, Brast02G248300, Brast02G250800, Brast02G261000, Brast02G285500, Brast02G290600, Brast02G291700, Brast02G293600,
Brast02G306800, Brast02G311900, Brast02G316200, Brast02G317900, Brast02G322400, Brast02G324400, Brast02G335500, Brast02G345000, Brast02G346000, Brast02G351200, Brast02G352500, Brast02G361400, Brast02G365200, Brast02G369200, Brast02G374500, Brast02G375100, Brast02G378400, Brast02G386200, Brast02G388400, Brast02G395800, Brast03G004200, Brast03G006300, Brast03G007400, Brast03G007700, Brast03G010600,
Brast03G017500, Brast03G017600, Brast03G019900, Brast03G020900, Brast03G022100, Brast03G024000, Brast03G028000, Brast03G036700, Brast03G037700, Brast03G040200, Brast03G048900, Brast03G055900, Brast03G060600, Brast03G064100, Brast03G065500, Brast03G066400, Brast03G067500, Brast03G070000, Brast03G073600, Brast03G073700, Brast03G079100, Brast03G082400, Brast03G083100, Brast03G087700, Brast03G091000,
Brast03G093000, Brast03G101700, Brast03G102000, Brast03G102600, Brast03G106000, Brast03G107800, Brast03G108200, Brast03G110200, Brast03G111200, Brast03G116300, Brast03G117500, Brast03G120000, Brast03G120400, Brast03G128600, Brast03G130400, Brast03G131500, Brast03G134800, Brast03G136800, Brast03G138300, Brast03G154500, Brast03G155900, Brast03G157300, Brast03G162200, Brast03G164000, Brast03G167600,
Brast03G170800, Brast03G173200, Brast03G177700, Brast03G183600, Brast03G191000, Brast03G197700, Brast03G199800, Brast03G204100, Brast03G207600, Brast03G208900, Brast03G209200, Brast03G214700, Brast03G216900, Brast03G217000, Brast03G218400, Brast03G222300, Brast03G222500, Brast03G223800, Brast03G225300, Brast03G229000, Brast03G229700, Brast03G231800, Brast03G237500, Brast03G243300, Brast03G243500,
Brast03G246000, Brast03G247800, Brast03G248800, Brast03G257900, Brast03G269300, Brast03G274000, Brast03G282200, Brast03G288000, Brast03G290900, Brast03G291300, Brast03G293800, Brast03G294600, Brast03G309700, Brast04G005800, Brast04G005900, Brast04G006200, Brast04G010300, Brast04G014800, Brast04G015500, Brast04G015600, Brast04G016700, Brast04G019600, Brast04G023200, Brast04G029800, Brast04G035800,
Brast04G036400, Brast04G037000, Brast04G037100, Brast04G037200, Brast04G050100, Brast04G075100, Brast04G078000, Brast04G080500, Brast04G094000, Brast04G095500, Brast04G097100, Brast04G103700, Brast04G105600, Brast04G106900, Brast04G114200, Brast04G116400, Brast04G130000, Brast04G134000, Brast04G144300, Brast04G148100, Brast04G149200, Brast04G150200, Brast04G173900, Brast04G177900, Brast04G187700,
Brast04G189500, Brast04G194300, Brast04G198300, Brast04G198900, Brast04G205300, Brast04G213200, Brast04G216200, Brast04G216800, Brast04G225200, Brast04G226700, Brast04G226800, Brast04G228700, Brast04G228800, Brast04G230100, Brast04G234000, Brast04G234400, Brast04G236400, Brast04G238500, Brast04G244000, Brast04G246900, Brast04G251500, Brast04G252700, Brast04G255400, Brast04G257400, Brast04G258900,
Brast04G263400, Brast04G264400, Brast04G276800, Brast04G278300, Brast04G281200, Brast04G284600, Brast04G290800, Brast04G298000, Brast04G298800, Brast04G302700, Brast04G303000, Brast04G303300, Brast04G311000, Brast05G008000, Brast05G008400, Brast05G010800, Brast05G012800, Brast05G013400, Brast05G013500, Brast05G017900, Brast05G023800, Brast05G024400, Brast05G028700, Brast05G029900, Brast05G032600,
Brast05G042500, Brast05G043500, Brast05G047900, Brast05G048300, Brast05G051400, Brast05G055100, Brast05G059200, Brast05G061400, Brast05G062400, Brast05G062900, Brast05G063500, Brast05G075100, Brast05G082500, Brast05G085000, Brast05G088400, Brast05G089300, Brast05G089500, Brast05G092900, Brast05G096100, Brast05G097200, Brast05G097400, Brast05G100100, Brast05G109100, Brast05G110500, Brast05G120500,
Brast05G121500, Brast05G123000, Brast05G125100, Brast05G129600, Brast05G143600, Brast05G149200, Brast05G154700, Brast05G158700, Brast05G160800, Brast05G164100, Brast05G172400, Brast05G178800, Brast05G184900, Brast05G185000, Brast05G191000, Brast05G194000, Brast05G194800, Brast05G200700, Brast05G203400, Brast05G204500, Brast05G221000, Brast05G225400, Brast05G227100, Brast05G228100, Brast05G233600,
Brast05G234900, Brast05G244100, Brast05G249300, Brast05G254800, Brast05G255700, Brast05G257400, Brast05G257600, Brast05G262800, Brast05G262900, Brast05G264500, Brast05G267000, Brast05G267300, Brast05G268500, Brast05G273100, Brast05G299400, Brast06G006300, Brast06G013400, Brast06G013900, Brast06G017000, Brast06G022700, Brast06G031400, Brast06G042700, Brast06G049800, Brast06G052500, Brast06G055000,
Brast06G055300, Brast06G060000, Brast06G072900, Brast06G075600, Brast06G078400, Brast06G081000, Brast06G083300, Brast06G083500, Brast06G088700, Brast06G091000, Brast06G091400, Brast06G091500, Brast06G100300, Brast06G100500, Brast06G105100, Brast06G106200, Brast06G110500, Brast06G110600, Brast06G115100, Brast06G120700, Brast06G121600, Brast06G124500, Brast06G129700, Brast06G130700, Brast06G135300,
Brast06G138500, Brast06G141600, Brast06G150200, Brast06G152600, Brast06G156000, Brast06G168400, Brast06G171300, Brast06G177200, Brast06G181300, Brast06G183300, Brast06G185000, Brast06G191000, Brast06G192900, Brast06G195300, Brast06G202400, Brast06G211100, Brast06G211800, Brast06G221700, Brast06G222300, Brast06G222700, Brast06G229200, Brast06G232200, Brast06G237900, Brast06G238300, Brast06G238500,
Brast06G243400, Brast06G247000, Brast07G003900, Brast07G005600, Brast07G007200, Brast07G024700, Brast07G025900, Brast07G035400, Brast07G037300, Brast07G042100, Brast07G043900, Brast07G044200, Brast07G057600, Brast07G065000, Brast07G073200, Brast07G075400, Brast07G080400, Brast07G081900, Brast07G082000, Brast07G086300, Brast07G089600, Brast07G093800, Brast07G094300, Brast07G095000, Brast07G098300,
Brast07G098900, Brast07G100800, Brast07G103700, Brast07G104900, Brast07G108800, Brast07G119100, Brast07G124100, Brast07G126100, Brast07G139000, Brast07G144400, Brast07G145300, Brast07G158700, Brast07G162600, Brast07G164400, Brast07G169000, Brast07G170100, Brast07G171600, Brast07G173800, Brast07G179900, Brast07G180300, Brast07G183600, Brast07G196200, Brast07G198600, Brast07G199800, Brast07G204200,
Brast07G206300, Brast07G209000, Brast07G217700, Brast07G219300, Brast07G223100, Brast07G231500, Brast07G241500, Brast08G001200, Brast08G010700, Brast08G027600, Brast08G028400, Brast08G031600, Brast08G037000, Brast08G040300, Brast08G042700, Brast08G044200, Brast08G045500, Brast08G050200, Brast08G057600, Brast08G058700, Brast08G064800, Brast08G078000, Brast08G084700, Brast08G089800, Brast08G098900,
Brast08G104400, Brast08G106000, Brast08G106500, Brast08G109300, Brast08G115800, Brast08G123400, Brast08G123900, Brast08G125300, Brast08G128600, Brast08G151000, Brast08G154500, Brast08G158300, Brast08G159500, Brast08G162000, Brast08G165900, Brast08G167000, Brast08G167300, Brast08G174700, Brast08G184300, Brast08G188100, Brast08G195200, Brast08G196500, Brast08G197200, Brast08G197500, Brast08G197700,
Brast08G198000, Brast08G199500, Brast08G205600, Brast08G205700, Brast08G209800, Brast08G210000, Brast08G214800, Brast08G216100, Brast08G216900, Brast08G223800, Brast08G225400, Brast08G232400, Brast08G236300, Brast08G238300, Brast08G241900, Brast08G244300, Brast08G245600, Brast08G246300, Brast08G247100, Brast09G003800, Brast09G017900, Brast09G019000, Brast09G027000, Brast09G028800, Brast09G034500,
Brast09G038300, Brast09G050900, Brast09G055400, Brast09G056900, Brast09G057500, Brast09G059300, Brast09G077600, Brast09G083800, Brast09G095800, Brast09G109000, Brast09G113200, Brast09G124200, Brast09G130800, Brast09G135300, Brast09G140700, Brast09G146300, Brast09G146800, Brast09G148000, Brast09G150500, Brast09G167400, Brast09G168700, Brast09G184800, Brast09G191900, Brast09G198100, Brast09G207200,
Brast09G208700, Brast09G209100, Brast09G211500, Brast09G215400, Brast09G216100, Brast09G222100, Brast09G222500, Brast09G223700, Brast09G225900, Brast09G226000, Brast09G227200, Brast09G239300, Brast09G247500, Brast09G252300, Brast09G253800, Brast09G257400, Brast09G262900, Brast09G266300, Brast09G270400, Brast10G003600, Brast10G008800, Brast10G015700, Brast10G018700, Brast10G020300, Brast10G021700,
Brast10G022900, Brast10G023100, Brast10G026300, Brast10G027700, Brast10G029700, Brast10G036300, Brast10G039100, Brast10G043900, Brast10G045000, Brast10G052700, Brast10G054900, Brast10G058300, Brast10G065600, Brast10G079900, Brast10G092700, Brast10G093800, Brast10G095100, Brast10G097500, Brast10G103300, Brast10G104200, Brast10G112700, Brast10G121600, Brast10G130400, Brast10G137500, Brast10G139800,
Brast10G140200, Brast10G143300, Brast10G147700, Brast10G149700, Brast10G157300, Brast10G157600, Brast10G162200, Brast10G176400, Brast10G177200, Brast10G184800, Brast10G187700, Brast10G192000, Brast10G195400
